Organism: Aeromonas media WS
Category: Metabolite Pathway / Metabolic
Propagated by homology from SMP0002110

## Proteins
Pyruvate dehydrogenase

## Genes in the diagram
tsf, rpoD, metG

## Compounds and other labels in the diagram
Adenosine diphosphate; Adenosine triphosphate; D-Erythrose 4-phosphate; D-Sedoheptulose 7-phosphate; Glycerone phosphate; Hydrogen Ion; Phosphate; Sedoheptulose 1,7-bisphosphate

## Description
Sedoheptulose bisphospate bypass pathway demonstrates a series of reaction that form D-Erythrose 4-phosphate for pentose phosphate pathway and glycerone phosphate for glycolysis and pyruvate dehydrogenase pathway. D-Sedoheptulose 7-phosphate is obtained from pentose phosphate pathway, which later converted to sedoheptulose 1,7-bisphosphate via 6-phosphofructokinase-1. Fructose-bisphosphate aldolase class 2 catalyzes sedoheptulose 1,7-bisphosphate to form D-Erythrose 4-phosphate and pyruvate dehydrogenase.

Pathway: Sedoheptulose Bisphosphate Bypass (SMP0483979)